Organism: Cardamine hirsuta
Source: MapMan bin assignment (PLAZA 5.0)

Beta-1,3-galactosidase (2):
CARHR158960, CARHR280060

MapMan bin: Cell wall organisation > hemicellulose > arabinogalactan > modification
Identifier: 21.2.5.2
Parent bin: Cell wall organisation > hemicellulose > arabinogalactan
Child terms with annotated genes: Cell wall organisation > hemicellulose > arabinogalactan > modification > beta-1,3-galactosidase (GH43) (2)
